# Glycerolipid metabolism - Streptomyces spinosirectus
KEGG pathway sspn00561
Organism: Streptomyces spinosirectus (Prokaryotes > Bacteria > Actinomycetota > Streptomyces)
The steps and any description are KEGG's general ones. This genome's genes are matched to them by orthology.
Class: Metabolism > Lipid metabolism

Reactions
1-Acyl-sn-glycerol 3-phosphate => Phosphatidate. Phosphatidate + CoA <=> 1-Acyl-sn-glycerol 3-phosphate + Acyl-CoA (R02241, EC 2.3.1.51). Catalysed by 1-acyl-sn-glycerol-3-phosphate acyltransferase: LXH13_07785, LXH13_09020, LXH13_11170, LXH13_05590.
1,2-Diacyl-sn-glycerol => Triacylglycerol. Triacylglycerol + CoA <=> 1,2-Diacyl-sn-glycerol + Acyl-CoA (R02251, EC 2.3.1.20). Catalysed by wax synthase / diacylglycerol O-acyltransferase: LXH13_34280.
sn-Glycerol 3-phosphate => Glycerol. sn-Glycerol 3-phosphate + H2O <=> Glycerol + Orthophosphate (R00841, EC 3.1.3.21). Catalysed by glycerol-1-phosphatase: LXH13_09200.
Glycerol => sn-Glycerol 3-phosphate. ATP + Glycerol <=> ADP + sn-Glycerol 3-phosphate (R00847, EC 2.7.1.30). Catalysed by glycerol kinase: glpK (LXH13_06895), glpK (LXH13_08300).
Digalactosyl-diacylglycerol => 1,2-Diacyl-3-beta-D-galactosyl-sn-glycerol. Digalactosyl-diacylglycerol + H2O <=> 1,2-Diacyl-3-beta-D-galactosyl-sn-glycerol + D-Galactose (R04470, EC 3.2.1.22). Catalysed by alpha-galactosidase: LXH13_35885; alpha-galactosidase: LXH13_01585, LXH13_04220, LXH13_05340, LXH13_05360.
Glycerone => Glycerone phosphate. Phosphoenolpyruvate + Glycerone <=> Pyruvate + Glycerone phosphate (R01012, EC 2.7.1.121). Catalysed by phosphoenolpyruvate---glycerone phosphotransferase subunit DhaK: dhaK (LXH13_03070); phosphoenolpyruvate---glycerone phosphotransferase subunit DhaL: dhaL (LXH13_03075); phosphoenolpyruvate---glycerone phosphotransferase subunit DhaM: LXH13_03080.
D-Glyceraldehyde <=> D-Glycerate. D-Glyceraldehyde + NAD+ + H2O <=> D-Glycerate + NADH + H+ (R01752, EC 1.2.1.3). Catalysed by aldehyde dehydrogenase (NAD+): LXH13_08705, LXH13_12540, LXH13_16250, LXH13_18995, LXH13_01685, LXH13_02645.
D-Glycerate => 2-Phospho-D-glycerate. D-Glycerate + ATP <=> 2-Phospho-D-glycerate + ADP (R08572, EC 2.7.1.165). Catalysed by glycerate 2-kinase: LXH13_31635.
Glycerol <=> D-Glyceraldehyde. Glycerol + NADP+ <=> D-Glyceraldehyde + NADPH + H+ (R01041, EC 1.1.1.2). Catalysed by alcohol dehydrogenase (NADP+): LXH13_16105.
